Fructose and mannose metabolism in Methyloceanibacter methanicus R 67174
Subsystem of EMBL GEMs Methyloceanibacter methanicus R 67174, a genome-scale metabolic model of Methyloceanibacter methanicus R 67174. It holds 3 reactions and 2 genes.
The model file names no subsystems; reactions are grouped by the subsystem or pathway that their identifiers have in BiGG, VMH, KEGG or MetaCyc, so a group may be only a fragment of its pathway.

reaction | equation | compartment | EC | gene rule | PMID
D Fructose 1 phosphate D glyceraldehyde 3 phosphate lyase | D-Fructose 1-phosphate ⇌ Dihydroxyacetone phosphate + D-Glyceraldehyde | cytosol | 4.1.2.13 | - | -
Mannose 1 phosphate guanylyltransferase | GTP + H+ + D-Mannose 1-phosphate → GDP-D-mannose + Diphosphate | cytosol | 2.7.7.13 | WP_069436678.1 | -
D sorbitol dehydrogenase  D fructose producing | NAD+ + D-Sorbitol → D-Fructose + H+ + NADH | cytosol | 1.1.1.15 | WP_069437370.1 | -